MapMan bin: Carbohydrate metabolism > starch metabolism > degradation > hydrolysis and phosphorolysis
Species: Chlamydomonas reinhardtii
Database: MapMan bin assignment (PLAZA 5.0)
Identifier: 3.2.3.3
Parent bin: Carbohydrate metabolism > starch metabolism > degradation
Child terms with annotated genes: Carbohydrate metabolism > starch metabolism > degradation > hydrolysis and phosphorolysis > amylase activities (3); Carbohydrate metabolism > starch metabolism > degradation > hydrolysis and phosphorolysis > starch-debranching activities (2); Carbohydrate metabolism > starch metabolism > degradation > hydrolysis and phosphorolysis > plastidial glucanotransferase (DPE1) (1)

Carbohydrate metabolism > starch metabolism > degradation > hydrolysis and phosphorolysis > amylase activities (3):
CHLRE_08g384750v5, CHLRE_08g385500v5, CHLRE_08g362450v5

Carbohydrate metabolism > starch metabolism > degradation > hydrolysis and phosphorolysis > starch-debranching activities (2):
- CHLRE_03g207713v5 (uncharacterized protein)
- CHLRE_11g476650v5 (uncharacterized protein)

Carbohydrate metabolism > starch metabolism > degradation > hydrolysis and phosphorolysis > plastidial glucanotransferase (DPE1) (1):
CHLRE_03g181500v5
